Organism: Homo sapiens
Evidence: text mining, prediction, high-throughput screens or automatic expansion of pathway diagrams; not curated as such by hand

Text-mined or predicted regulation:
1. Transcription factors without a cited paper, each regulates transcription of [this gene product]: CTCF, E2F4, ETS1, FOS, FOXA1, FOXP1, SOX2, SPI1, TFAP2C [PAZAR, DoRothEA confidence D]; SNAPC4 [ReMap, DoRothEA confidence D]

Target: NFU1
Identifier: Q9UMS0
Protein name: NFU1 iron-sulfur cluster scaffold homolog, mitochondrial